MapMan bin: Amino acid metabolism > biosynthesis > glutamate family > glutamate-derived amino acids > arginine > carbamoyl phosphate synthetase heterodimer > small subunit
Species: Chara braunii
Database: MapMan bin assignment (PLAZA 5.0)
Identifier: 4.1.1.1.2.1.2
Parent bin: Amino acid metabolism > biosynthesis > glutamate family > glutamate-derived amino acids > arginine > carbamoyl phosphate synthetase heterodimer

Genes assigned to this bin (1):
- CBR_g8394
